Pathway: C5-Branched dibasic acid metabolism - Kwoniella dejecticola
KEGG pathway kdj00660
Organism: Kwoniella dejecticola (Eukaryotes > Fungi > Basidiomycetes > Tremellomycetes)
Genes are placed on KEGG's reference pathway by orthology. The organism may not use every step.
Class: Metabolism > Carbohydrate metabolism

## Reactions
D-erythro-3-Methylmalate <=> 2-Oxobutanoate. 2-Oxobutanoate + CO2 + NADH + H+ <=> D-erythro-3-Methylmalate + NAD+ (R00994, EC 1.1.1.85). Catalysed by 3-isopropylmalate dehydrogenase: I303_100186 (28963887).
Pyruvate => (S)-2-Acetolactate. (S)-2-Acetolactate + CO2 <=> 2 Pyruvate (R00226, EC 2.2.1.6). Catalysed by acetolactate synthase I/II/III large subunit: I303_104388 (28968334); acetolactate synthase I/III small subunit: I303_105364 (28968889).
(3S)-Citramalyl-CoA <=> Pyruvate. (3S)-Citramalyl-CoA <=> Acetyl-CoA + Pyruvate (R00237, EC 4.1.3.25). Catalysed by (S)-citramalyl-CoA lyase: I303_104058 (28967776).
